Molybdopterin biosynthesis in Nocardioides panaciterrulae

Class: Cofactor biosynthesis. Proteins placed by automatic annotation (unreviewed entries).

Member: molybdopterin molybdotransferase (EC 2.10.1.1). Genes: BJZ21_003411 (A0A7Y9JCE2)
  adenylyl-molybdopterin + molybdate = Mo-molybdopterin + AMP + H(+) [RHEA:35047]
Member: GTP 3',8-cyclase (EC 4.1.99.22). Genes: moaA (BJZ21_001840, A0A7Y9E688)
  GTP + AH2 + S-adenosyl-L-methionine = (8S)-3',8-cyclo-7,8-dihydroguanosine 5'-triphosphate + 5'-deoxyadenosine + L-methionine + A + H(+) [RHEA:49576]
Member: cyclic pyranopterin monophosphate synthase (EC 4.6.1.17). Genes: moaC (BJZ21_003410, A0A7Y9JBY8)
  (8S)-3',8-cyclo-7,8-dihydroguanosine 5'-triphosphate = cyclic pyranopterin phosphate + diphosphate [RHEA:49580]
Other members. Genes: BJZ21_003409 (A0A7Y9JCJ1)
